Organism: Selaginella moellendorffii
Source: MapMan bin assignment (PLAZA 5.0)

Genes assigned to this bin (1):
- SMO367G0314

MapMan bin: Protein modification > lipidation > glycophosphatidylinositol (GPI) anchor addition > GPI pre-assembly > GPI N-acetylglucosamine transferase complex > component PIG-Q
Identifier: 18.3.4.1.1.5
Parent bin: Protein modification > lipidation > glycophosphatidylinositol (GPI) anchor addition > GPI pre-assembly > GPI N-acetylglucosamine transferase complex
